GDP-L-fucose biosynthesis via de novo pathway in Armadillidium nasatum

Class: Nucleotide-sugar biosynthesis. Proteins placed by automatic annotation (unreviewed entries).

Other members. Genes: Gmds (Anas_11837, A0A5N5SVD9), TSTA3 (Anas_04536, A0A5N5TLF7)
